# Protein homeostasis > ubiquitin-proteasome system > 26S proteasome > 20S core particle > alpha-type components > component alpha type-5

Organism: Oryza brachyantha
Source: MapMan bin assignment (PLAZA 5.0)

Genes assigned to this bin (1):
- LOC102701489 (proteasome subunit alpha type-5)

Identifier: 19.2.5.1.1.5
Parent bin: Protein homeostasis > ubiquitin-proteasome system > 26S proteasome > 20S core particle > alpha-type components
